Beta-alanine metabolism in Staphylococcus xylosus ERR2221122
Subsystem of AGORA2 Staphylococcus xylosus ERR2221122, a genome-scale metabolic model of Staphylococcus xylosus ERR2221122, version 2.01. It holds 4 reactions and 5 genes.

1. Aminobutyraldehyde Dehydrogenase, EC 1.2.1.-, 1.2.1.19, 1.2.1.3
   4-Aminobutanal + H2O + NAD+ => 4-Aminobutanoate + 2 H+ + NADH  (cytosol)
   Genes: ERR2221122.contigs.RAST.CDS.397 or ERR2221122.contigs.RAST.CDS.1251 or ERR2221122.contigs.RAST.CDS.546 or ERR2221122.contigs.RAST.CDS.6

2. 4-Aminobutyraldehyde:nad[c]+ oxidoreductase, EC 1.2.1.3
   4-Aminobutanal + H2O + NADP+ <=> 4-Aminobutanoate + 2 H+ + NADPH  (cytosol)
   Genes: ERR2221122.contigs.RAST.CDS.397 or ERR2221122.contigs.RAST.CDS.546 or ERR2221122.contigs.RAST.CDS.1251 or ERR2221122.contigs.RAST.CDS.6

3. Aspartate 1-Decarboxylase, EC 4.1.1.11, 4.1.1.15
   L-aspartate + H+ => beta-alanine + CO2  (cytosol)
   Genes: ERR2221122.contigs.RAST.CDS.151

4. Beta-Aminopropion Aldehyde:NAD+ Oxidoreductase
   beta-Aminopropion aldehyde + H2O + NAD+ => beta-alanine + 2 H+ + NADH  (cytosol)
   Genes: ERR2221122.contigs.RAST.CDS.6 or ERR2221122.contigs.RAST.CDS.397 or ERR2221122.contigs.RAST.CDS.1251 or ERR2221122.contigs.RAST.CDS.546